Pathway: Fluid shear stress and atherosclerosis - Delphinapterus leucas (beluga whale)
KEGG pathway dle05418
Organism: Delphinapterus leucas (beluga whale) (Eukaryotes > Animals > Mammals > Artiodactyla)
Derived from the reference map by orthology, which does not show that the pathway is active here.
Class: Human Diseases > Cardiovascular disease

Interactions and regulation (reference wiring, genes placed by orthology):
* Key: -> activation, -| inhibition, => induced expression, =| repressed expression, --- binding, -+- dissociation, ..> indirect effect, -/- lost interaction, ... state change.
* Tetrahydrobiopterin is linked to NOS3 (relation type not given)
* NOS3 -> Nitric oxide
* Heparan sulfate/Chondroitin sulfate/Hyaluronate --- GPC1 group (GPC1, SDC1, SDC2, SDC4)
* GPC1 group -> the complex of NOS3 + CAV1/CAV2/CAV3 + CALM2 group (CALM2, CALM1, CALML4, CALM3, CALML6, 111170127 [CALM]) + HSP90AA1/HSP90AB1/HSP90B1 (indirect effect)
* Calcium cation -> NOS3 (indirect effect)
* KEAP1 -+- NFE2L2
* NFE2L2 => HMOX1; MGST3 group (MGST3, GSTO1, GSTO2, MGST1, GSTA4, MGST2, GSTM3, GSTM4, 111162932 [GST], 111163016 [GST], 111163044 [GST], 111163045 [GST], 111178918 [GST], 111178920 [GST], 111183661 [GSTP], 111183662 [GSTP]); NQO1; SQSTM1; TXN/TXN2; NOS3; NPPC; ASS1; THBD; PLAT
* PECAM1 -> PIK3CA group (PIK3CA, PIK3CB, PIK3CD, PIK3R2, PIK3R3, PIK3R1) (indirect effect)
* PIK3CA group -> AKT1/AKT3/AKT2; ITGA2B/ITGAV/ITGB3 (indirect effect)
* AKT1/AKT3/AKT2 -> NOS3 (phosphorylation)
* ITGA2B/ITGAV/ITGB3 -> SRC
* SRC -> PTK2 (phosphorylation)
* PTK2 -> AKT1/AKT3/AKT2 (indirect effect)
* PTK2 -> ARHGEF2
* ARHGEF2 -> RHOA
* RHOA -> ACTB/ACTG1
* the complex of CDH5 + KDR + CTNNB1 -> PRKAA2/PRKAA1; PIK3CA group (indirect effect)
* MAP2K5 -> MAPK7 (phosphorylation)
* MAPK7 -> NFE2L2 (phosphorylation)
* MEF2A/MEF2C => KLF2
* KLF2 => HMOX1; MGST3 group; NQO1; SQSTM1; TXN/TXN2; NOS3; NPPC; ASS1; THBD; PLAT
* KLF2 --- NFKB1/RELA
* NFKB1/RELA => MMP2/MMP9; CTSL/111166812 [CTSL]; 111185731 [CCL2]; VCAM1; ICAM1; SELE; TNF; IL1A/IL1B; IFNG; PDGFA/PDGFB; EDN1; VEGFA
* NFE2L2 -> DUSP1 (indirect effect)
* DUSP1 -| MAPK10/MAPK9/MAPK8; MAPK14 group (MAPK14, MAPK13, MAPK12, MAPK11) (phosphorylation)
* MAPK14 group -> FOS/JUN (phosphorylation)
* FOS/JUN => MMP2/MMP9; CTSL/111166812 [CTSL]; 111185731 [CCL2]; VCAM1; ICAM1; SELE; TNF; IL1A/IL1B; IFNG; PDGFA/PDGFB; EDN1; VEGFA
* MAPK10/MAPK9/MAPK8 -> FOS/JUN (phosphorylation)
* the complex of CDH5 + PECAM1 + KDR -> ITGAV/ITGB3 (indirect effect)
* ITGAV/ITGB3 -> NFKB1/RELA (indirect effect)
* TNFRSF1A -> MAP3K7; MAP3K5 (indirect effect)
* MAP3K7 -> IKBKG/CHUK/IKBKB (phosphorylation)
* IKBKG/CHUK/IKBKB -> NFKB1/RELA (indirect effect)
* MAP3K5 -> MAP2K4/MAP2K7; MAP2K4/MAP2K6 (phosphorylation)
* MAP2K4/MAP2K6 -> MAPK14 group (phosphorylation)
* MAP2K4/MAP2K7 -> MAPK10/MAPK9/MAPK8 (phosphorylation)
* IL1R1/IL1R2 -> MAP3K7; MAP3K5 (indirect effect)
* TP53 --- SUMO1 group (SUMO1, SUMO2, SUMO3, 111165208 [SUMO], 111177892 [SUMO])
* BMP4 -> BMPR2 group (BMPR2, ACVR2A, ACVR2B, ACVR1, BMPR1A, BMPR1B)
* BMPR2 group -> the complex of NOX1 + CYBA + NCF1 + NCF2 + RAC1/RAC2/RAC3 (indirect effect)
* the complex of NOX1 + CYBA + NCF1 + NCF2 + RAC1/RAC2/RAC3 -> Superoxide (indirect effect)
* Peroxynitrite -> PRKCZ (indirect effect)
* PRKCZ -| MAPK7 (phosphorylation)
* PRKCZ --- PIAS4
* the complex of PIAS4 + PRKCZ -> the complex of TP53 + SUMO1 group
* TP53 -| BCL2 (indirect effect)

Genes:
* NQO1 (111179576): LOW QUALITY PROTEIN: NAD(P)H dehydrogenase [quinone] 1 [K00355; EC 1.6.5.2]
* HMOX1 (111187883): heme oxygenase 1 [K00510; EC 1.14.14.18]
* 111162932: glutathione S-transferase theta-2-like [K00799; EC 2.5.1.18]
* 111163016: glutathione S-transferase theta-3-like [K00799; EC 2.5.1.18]
* 111163044: LOW QUALITY PROTEIN: glutathione S-transferase theta-1-like [K00799; EC 2.5.1.18]
* 111163045: glutathione S-transferase theta-4 [K00799; EC 2.5.1.18]
* MGST3 (111169238): microsomal glutathione S-transferase 3 [K00799; EC 2.5.1.18]
* GSTO1 (111172328): glutathione S-transferase omega-1 isoform X1 [K00799; EC 2.5.1.18]
* GSTO2 (111172330): glutathione S-transferase omega-2 isoform X1 [K00799; EC 2.5.1.18]
* MGST1 (111176813): microsomal glutathione S-transferase 1 [K00799; EC 2.5.1.18]
* GSTA4 (111178917): glutathione S-transferase A4 isoform X1 [K00799; EC 2.5.1.18]
* 111178918: glutathione S-transferase A2 [K00799; EC 2.5.1.18]
* 111178920: glutathione S-transferase A2-like isoform X1 [K00799; EC 2.5.1.18]
* MGST2 (111178984): LOW QUALITY PROTEIN: microsomal glutathione S-transferase 2 [K00799; EC 2.5.1.18]
* GSTM3 (111179919): glutathione S-transferase Mu 3 [K00799; EC 2.5.1.18]
* GSTM4 (111180067): LOW QUALITY PROTEIN: glutathione S-transferase Mu 4 [K00799; EC 2.5.1.18]
* PIK3CA (111173839): phosphatidylinositol 4,5-bisphosphate 3-kinase catalytic subunit alpha isoform [K00922; EC 2.7.1.153]
* PIK3CB (111179235): phosphatidylinositol 4,5-bisphosphate 3-kinase catalytic subunit beta isoform isoform X1 [K00922; EC 2.7.1.153]
* PIK3CD (111187262): phosphatidylinositol 4,5-bisphosphate 3-kinase catalytic subunit delta isoform [K00922; EC 2.7.1.153]
* PLAT (111173550): tissue-type plasminogen activator [K01343; EC 3.4.21.68]
* 111166812: cathepsin L1 isoform X1 [K01365; EC 3.4.22.15]
* CTSL (111166814): cathepsin L1 [K01365; EC 3.4.22.15]
* MMP2 (111164984): 72 kDa type IV collagenase [K01398; EC 3.4.24.24]
* MMP9 (111170142): matrix metalloproteinase-9 [K01403; EC 3.4.24.35]
* ASS1 (111177121): argininosuccinate synthase [K01940; EC 6.3.4.5]
* CTNNB1 (111169438): catenin beta-1 [K02105]
* BCL2 (111180199): apoptosis regulator Bcl-2 [K02161]
* 111170127: calmodulin-like [K02183]
* CALM2 (111174794): calmodulin-2 [K02183]
* CALM1 (111176162): calmodulin-1 [K02183]
* CALML4 (111177758): calmodulin-like protein 4 isoform X1 [K02183]
* CALM3 (111180711): calmodulin-3 [K02183]
* CALML6 (111187200): calmodulin-like protein 6 [K02183]
* NFKB1 (111179110): nuclear factor NF-kappa-B p105 subunit isoform X1 [K02580]
* PIK3R2 (111166652): phosphatidylinositol 3-kinase regulatory subunit beta [K02649]
* PIK3R3 (111175760): phosphatidylinositol 3-kinase regulatory subunit gamma isoform X1 [K02649]
* PIK3R1 (111185984): phosphatidylinositol 3-kinase regulatory subunit alpha isoform X1 [K02649]
* TNF (111170657): tumor necrosis factor [K03156]
* TNFRSF1A (111176656): tumor necrosis factor receptor superfamily member 1A [K03158]
* TXN (111177342): thioredoxin [K03671]
* TXN2 (111187884): thioredoxin [K03671]
* THBD (111185044): thrombomodulin [K03907]
* HSP90AA1 (111176062): heat shock protein HSP 90-alpha [K04079]
* HSP90AB1 (111178871): heat shock protein HSP 90-beta [K04079]
* PDGFA (111169371): platelet-derived growth factor subunit A [K04359]
* FOS (111176238): proto-oncogene c-Fos [K04379]
* IL1A (111187501): interleukin-1 alpha [K04383]
* IL1R1 (111187389): interleukin-1 receptor type 1 isoform X1 [K04386]
* IL1R2 (111187494): interleukin-1 receptor type 2 [K04387]
* RAC1 (111181886): ras-related C3 botulinum toxin substrate 1 [K04392]
* MAP3K5 (111166150): mitogen-activated protein kinase kinase kinase 5 isoform X1 [K04426; EC 2.7.11.25]
* MAP3K7 (111163761): mitogen-activated protein kinase kinase kinase 7 isoform X1 [K04427; EC 2.7.11.25]
* MAP2K4 (111186018): dual specificity mitogen-activated protein kinase kinase 4 isoform X1 [K04430; EC 2.7.12.2]
* MAP2K7 (111166011): dual specificity mitogen-activated protein kinase kinase 7 isoform X1 [K04431; EC 2.7.12.2]
* MAP2K6 (111182897): dual specificity mitogen-activated protein kinase kinase 6 isoform X1 [K04433; EC 2.7.12.2]
* MAPK10 (111168108): mitogen-activated protein kinase 10 isoform X1 [K04440; EC 2.7.11.24]
* MAPK9 (111169265): mitogen-activated protein kinase 9 isoform X1 [K04440; EC 2.7.11.24]
* MAPK8 (111169895): mitogen-activated protein kinase 8 isoform X1 [K04440; EC 2.7.11.24]
* MAPK14 (111178736): mitogen-activated protein kinase 14 isoform X1 [K04441; EC 2.7.11.24]
* MAPK13 (111178738): mitogen-activated protein kinase 13 isoform X2 [K04441; EC 2.7.11.24]
* MAPK12 (111186361): mitogen-activated protein kinase 12 isoform X1 [K04441; EC 2.7.11.24]
* MAPK11 (111186364): mitogen-activated protein kinase 11 isoform X1 [K04441; EC 2.7.11.24]
* JUN (111175871): transcription factor AP-1 [K04448]
* TP53 (111185755): cellular tumor antigen p53 [K04451]
* MEF2C (111184512): myocyte-specific enhancer factor 2C isoform X1 [K04454]
* AKT1 (111176008): RAC-alpha serine/threonine-protein kinase isoform X1 [K04456; EC 2.7.11.1]
* AKT3 (111177559): RAC-gamma serine/threonine-protein kinase [K04456; EC 2.7.11.1]
* AKT2 (111180855): RAC-beta serine/threonine-protein kinase [K04456; EC 2.7.11.1]
* MAP2K5 (111177754): dual specificity mitogen-activated protein kinase kinase 5 isoform X1 [K04463; EC 2.7.12.2]
* MAPK7 (111167739): mitogen-activated protein kinase 7 isoform X1 [K04464; EC 2.7.11.24]
* CHUK (111172396): inhibitor of nuclear factor kappa-B kinase subunit alpha isoform X1 [K04467; EC 2.7.11.10]
* RHOA (111174398): transforming protein RhoA [K04513]
* IL1B (111187492): interleukin-1 beta [K04519]
* BMP4 (111173145): bone morphogenetic protein 4 [K04662]
* ACVR2A (111172738): activin receptor type-2A isoform X1 [K04670; EC 2.7.11.30]
* BMPR2 (111171741): bone morphogenetic protein receptor type-2 [K04671; EC 2.7.11.30]
* BMPR1A (111168773): bone morphogenetic protein receptor type-1A [K04673; EC 2.7.11.30]
* ACVR1 (111172774): activin receptor type-1 [K04675; EC 2.7.11.30]
* IFNG (111173770): interferon gamma [K04687]
* RELA (111183745): transcription factor p65 isoform X1 [K04735]
* TRPV4 (111188132): transient receptor potential cation channel subfamily V member 4 [K04973]
* KDR (111169643): vascular endothelial growth factor receptor 2 isoform X1 [K05098; EC 2.7.10.1]
* VEGFA (111178866): vascular endothelial growth factor A isoform X1 [K05448]
* NFE2L2 (111172905): nuclear factor erythroid 2-related factor 2 isoform X1 [K05638]
* ACTB (111170344): actin, cytoplasmic 1 [K05692]
* ACTG1 (111182710): actin, cytoplasmic 2 [K05692]
* SRC (111184199): proto-oncogene tyrosine-protein kinase Src isoform X1 [K05704; EC 2.7.10.2]
* PTK2 (111165046): focal adhesion kinase 1 isoform X1 [K05725; EC 2.7.10.2]
* SDC1 (111175038): syndecan-1 [K06257]
* CAV1 (111179315): caveolin-1 isoform X1 [K06278]
* PECAM1 (111182628): platelet endothelial cell adhesion molecule isoform X1 [K06471]
* ITGA2B (111170236): integrin alpha-IIb [K06476]
* ITGAV (111171639): integrin alpha-V isoform X1 [K06487]
* ICAM1 (111166053): intercellular adhesion molecule 1 [K06490]
* ITGB3 (111182589): integrin beta-3 isoform X1 [K06493]
* SELE (111167365): E-selectin [K06494]
* VCAM1 (111180113): vascular cell adhesion protein 1 [K06527]
* CDH5 (111179672): cadherin-5 [K06533]
* PRKAA2 (111175861): 5'-AMP-activated protein kinase catalytic subunit alpha-2 isoform X1 [K07198; EC 2.7.11.31]
* PRKAA1 (111187179): 5'-AMP-activated protein kinase catalytic subunit alpha-1 isoform X1 [K07198; EC 2.7.11.31]
* IKBKB (111173552): inhibitor of nuclear factor kappa-B kinase subunit beta isoform X1 [K07209; EC 2.7.11.10]
* IKBKG (111170969): NF-kappa-B essential modulator isoform X1 [K07210]
* RAC2 (111186216): ras-related C3 botulinum toxin substrate 2 isoform X1 [K07860]
* RAC3 (111182681): ras-related C3 botulinum toxin substrate 3 isoform X2 [K07861]
* NOX1 (111178244): LOW QUALITY PROTEIN: NADPH oxidase 1 [K08008]
* CYBA (111179403): cytochrome b-245 light chain isoform X1 [K08009]
* NCF2 (111184640): neutrophil cytosol factor 2 isoform X1 [K08010]
* NCF1 (111182060): neutrophil cytosol factor 1 isoform X1 [K08011]
* GPC1 (111171995): glypican 1 [K08107]
* MEF2A (111187346): myocyte-specific enhancer factor 2A isoform X1 [K09260]
* HSP90B1 (111187817): endoplasmin [K09487]
* KEAP1 (111166003): kelch-like protein 19 [K10456]
* 111165208: small ubiquitin-related modifier 2-like [K12160]
* SUMO1 (111171739): small ubiquitin-related modifier 1 [K12160]
* 111177892: small ubiquitin-related modifier 1-like [K12160]
* SUMO2 (111182839): small ubiquitin-related modifier 2 isoform X2 [K12160]
* SUMO3 (111186356): small ubiquitin-related modifier 3 isoform X1 [K12160]
* NPPC (111172108): natriuretic peptide C [K12336]
* ARHGEF2 (111167163): rho guanine nucleotide exchange factor 2 isoform X1 [K12791]
* CAV2 (111179321): caveolin-2 [K12958]
* CAV3 (111169961): caveolin-3 [K12959]
* NOS3 (111176849): nitric oxide synthase, endothelial [K13242; EC 1.14.13.39]
* BMPR1B (111179080): bone morphogenetic protein receptor type-1B isoform X1 [K13578; EC 2.7.11.30]
* ACVR2B (111164260): activin receptor type-2B isoform X1 [K13596; EC 2.7.11.30]
* SQSTM1 (111169258): sequestosome-1 [K14381]
* 111185731: C-C motif chemokine 2 [K14624]
* PIAS4 (111166027): E3 SUMO-protein ligase PIAS4 isoform X1 [K16065; EC 2.3.2.27]
* SDC2 (111180402): syndecan-2 [K16336]
* SDC4 (111184140): syndecan-4 [K16338]
* EDN1 (111181269): endothelin-1 [K16366]
* PDGFB (111186344): platelet-derived growth factor subunit B isoform X1 [K17386]
* KLF2 (111166708): Krueppel-like factor 2 [K17845]
* PRKCZ (111187277): protein kinase C zeta type isoform X1 [K18952; EC 2.7.11.13]
* DUSP1 (111185473): dual specificity protein phosphatase 1 [K21278; EC 3.1.3.16, 3.1.3.48]
* 111183661: glutathione S-transferase P [K23790; EC 2.5.1.18]
* 111183662: glutathione S-transferase P-like isoform X1 [K23790; EC 2.5.1.18]
